1-deoxy-D-xylulose 5-phosphate biosynthesis in Polycladomyces abyssicola

Class: Metabolic intermediate biosynthesis. Proteins placed by automatic annotation (unreviewed entries).

Sub-pathway: 1-deoxy-D-xylulose 5-phosphate from D-glyceraldehyde 3-phosphate and pyruvate
Step 1 of 1: 1-deoxy-D-xylulose-5-phosphate synthase (EC 2.2.1.7). Genes: dxs (JIR001_13830, A0A8D5ZME9)
  D-glyceraldehyde 3-phosphate + pyruvate + H(+) = 1-deoxy-D-xylulose 5-phosphate + CO2 [RHEA:12605]
